A KEGG organism pathway
Organism: Nereida sp. NH-UV-3 (Prokaryotes > Bacteria > Alphaproteobacteria > Nereida)
Projected from a reference pathway through KEGG orthologs, so not all of it need apply to this organism.
Only part of this genome's gene assignments is listed here.

[Genes]
  rplJ (NeNHUV3_18390): large subunit ribosomal protein L10 [K02864]
  rplK (NeNHUV3_18360): large subunit ribosomal protein L11 [K02867]
  rplN (NeNHUV3_18760): large subunit ribosomal protein L14 [K02874]
  rplP (NeNHUV3_18560): large subunit ribosomal protein L16 [K02878]
  rplR (NeNHUV3_18820): large subunit ribosomal protein L18 [K02881]
  rplV (NeNHUV3_18540): large subunit ribosomal protein L22 [K02890]
  rplW (NeNHUV3_18510): large subunit ribosomal protein L23 [K02892]
  rplX (NeNHUV3_18770): large subunit ribosomal protein L24 [K02895]
  rpmB (NeNHUV3_21750): large subunit ribosomal protein L28 [K02902]
  rplC (NeNHUV3_18490): large subunit ribosomal protein L3 [K02906]
  rpmG (NeNHUV3_08790): large subunit ribosomal protein L33 [K02913]
  rpmH (NeNHUV3_19100): large subunit ribosomal protein L34 [K02914]
  rpmJ (NeNHUV3_18120): large subunit ribosomal protein L36 [K02919]
  rplE (NeNHUV3_18780): large subunit ribosomal protein L5 [K02931]
  rplL (NeNHUV3_18400): large subunit ribosomal protein L7/L12 [K02935]
  rpsA (NeNHUV3_11090): small subunit ribosomal protein S1 [K02945]
  rpsL (NeNHUV3_18440): small subunit ribosomal protein S12 [K02950]
  rpsM (NeNHUV3_18880): small subunit ribosomal protein S13 [K02952]
  rpsN (NeNHUV3_18790): small subunit ribosomal protein S14 [K02954]
  rpsR (NeNHUV3_02480): small subunit ribosomal protein S18 [K02963]
  rpsS (NeNHUV3_18530): small subunit ribosomal protein S19 [K02965]
  rpsB (NeNHUV3_03150): small subunit ribosomal protein S2 [K02967]
  rpsU_1 (NeNHUV3_10130): small subunit ribosomal protein S21 [K02970]
  rpsU_2 (NeNHUV3_12400): small subunit ribosomal protein S21 [K02970]
  rpsC (NeNHUV3_18550): small subunit ribosomal protein S3 [K02982]
  rpsD (NeNHUV3_21040): small subunit ribosomal protein S4 [K02986]
  rpsE (NeNHUV3_18830): small subunit ribosomal protein S5 [K02988]
  rpsF (NeNHUV3_02490): small subunit ribosomal protein S6 [K02990]
  rpsG (NeNHUV3_18450): small subunit ribosomal protein S7 [K02992]
  rpsH (NeNHUV3_18800): small subunit ribosomal protein S8 [K02994]
  rpsI (NeNHUV3_03740): small subunit ribosomal protein S9 [K02996]

Name of this pathway: Ribosome - Nereida sp. NH-UV-3
KEGG pathway ner03010
Class: Genetic Information Processing > Translation
